# Cell cycle organisation > DNA replication > maturation > ribonuclease H2 complex > subunit A

Organism: Avicennia marina
Source: MapMan bin assignment (PLAZA 5.0)

Genes assigned to this bin (1):
- MSTRG.23901

Identifier: 13.2.4.1.1
Parent bin: Cell cycle organisation > DNA replication > maturation > ribonuclease H2 complex
